One subsystem of Chlorella Ohadii GEM (fayazsoleymani/c_ohadii_GEM), a genome-scale metabolic model of Chlorella ohadii: 3 reactions and 4 genes.

1. chelerythrine reductase, EC 1.3.1.107
   chelerythrine + NADH-P-OR-NOP => dihydrochelerythrine + NAD-P-OR-NOP  (cytoplasm)
   Genes: KAI7844306.1 or KAI7845701.1

2. reticuline oxidase;(S)-reticuline oxidase, EC 1.21.3.3
   oxygen + (S)-reticuline => hydrogen peroxide + (S)-scoulerine + H+  (cytoplasm)
   Genes: KAI7835327.1

3. (S)-canadine N-methyltransferase, EC 2.1.1.122
   S-adenosyl-L-methionine + (S)-canadine => S-adenosyl-L-homocysteine + (S)-N-methylcanadine  (cytoplasm)
   Genes: KAI7836602.1

Subsystem: chelerythrine biosynthesis